Pathway: Lipoic acid metabolism - Argiope bruennichi (wasp spider)
KEGG pathway abru00785
Organism: Argiope bruennichi (wasp spider) (Eukaryotes > Animals > other Arthropods > Chelicerates)
Genes are placed on KEGG's reference pathway by orthology. The organism may not use every step.
Class: Metabolism > Metabolism of cofactors and vitamins

[Pyruvate oxidation, pyruvate => acetyl-CoA (module M00307, complete in this genome)]
Step 1: Pyruvate + Thiamin diphosphate => 2-(alpha-Hydroxyethyl)thiamine diphosphate. Pyruvate + Thiamin diphosphate <=> 2-(alpha-Hydroxyethyl)thiamine diphosphate + CO2 (R00014, EC 1.2.4.1). Catalysed by pyruvate dehydrogenase E1 component subunit alpha: 129983597; pyruvate dehydrogenase E1 component subunit beta: Pdhb (129964058).
Step 2: 2-(alpha-Hydroxyethyl)thiamine diphosphate + Enzyme N6-(lipoyl)lysine <=> [Dihydrolipoyllysine-residue acetyltransferase] S-acetyldihydrolipoyllysine + Thiamin diphosphate (R03270, EC 1.2.4.1). Catalysed by pyruvate dehydrogenase E1 component subunit alpha: 129983597; pyruvate dehydrogenase E1 component subunit beta: Pdhb.
Step 3: [Dihydrolipoyllysine-residue acetyltransferase] S-acetyldihydrolipoyllysine => Acetyl-CoA + Enzyme N6-(dihydrolipoyl)lysine. Acetyl-CoA + Enzyme N6-(dihydrolipoyl)lysine <=> CoA + [Dihydrolipoyllysine-residue acetyltransferase] S-acetyldihydrolipoyllysine (R02569, EC 2.3.1.12). Catalysed by pyruvate dehydrogenase E2 component (dihydrolipoyllysine-residue acetyltransferase): muc (129975754).
* Alternative to steps 1-3: Pyruvate => Acetyl-CoA. Pyruvate + CoA + NAD+ <=> Acetyl-CoA + CO2 + NADH + H+ (R00209, EC 1.2.1.104). Catalysed by pyruvate dehydrogenase E1 component subunit alpha: 129983597; pyruvate dehydrogenase E1 component subunit beta: Pdhb; dihydrolipoyl dehydrogenase: 129988086; pyruvate dehydrogenase E2 component (dihydrolipoyllysine-residue acetyltransferase): muc.
Step 4: Enzyme N6-(dihydrolipoyl)lysine <=> Enzyme N6-(lipoyl)lysine. Enzyme N6-(dihydrolipoyl)lysine + NAD+ <=> Enzyme N6-(lipoyl)lysine + NADH + H+ (R07618, EC 1.8.1.4). Catalysed by dihydrolipoyl dehydrogenase: 129988086.

[Glycine cleavage system (module M00621, complete in this genome)]
Step 1: Glycine + Lipoylprotein <=> [Protein]-S8-aminomethyldihydrolipoyllysine + CO2 (R03425, EC 1.4.4.2). Catalysed by glycine cleavage system P protein (glycine dehydrogenase): 129957481.
Step 2: [Protein]-S8-aminomethyldihydrolipoyllysine + Tetrahydrofolate <=> Dihydrolipoylprotein + 5,10-Methylenetetrahydrofolate + Ammonia (R04125, EC 2.1.2.10). Catalysed by glycine cleavage system T protein (aminomethyltransferase): 129960699, 129960882, 129960994.
Step 3: Dihydrolipoylprotein <=> Lipoylprotein. Dihydrolipoylprotein + NAD+ <=> Lipoylprotein + NADH + H+ (R03815, EC 1.8.1.4). Catalysed by dihydrolipoyl dehydrogenase: 129988086.
Step 4: From the substrate of step 2: Glycine + Tetrahydrofolate => Ammonia + 5,10-Methylenetetrahydrofolate. Glycine + Tetrahydrofolate + NAD+ <=> 5,10-Methylenetetrahydrofolate + Ammonia + CO2 + NADH + H+ (R01221, EC 1.4.1.27). Catalysed by glycine cleavage system P protein (glycine dehydrogenase): 129957481; dihydrolipoyl dehydrogenase: 129988086; glycine cleavage system T protein (aminomethyltransferase): 129960699, 129960882, 129960994; glycine cleavage system H protein: ppl (129964283).

[Lipoic acid biosynthesis, animals and bacteria, octanoyl-ACP => dihydrolipoyl-H => dihydrolipoyl-E2 (module M00883, complete in this genome)]
Step 1: Octanoyl-[acp] => [Glycine cleavage system H]-N6-octanoyl-L-lysine. Octanoyl-[acp] + Glycine cleavage system H <=> [Glycine cleavage system H]-N6-octanoyl-L-lysine + Acyl-carrier protein (R12428, EC 2.3.1.181). Catalysed by lipoyl(octanoyl) transferase 2: Lipt2 (129969223).
Step 2: [Glycine cleavage system H]-N6-octanoyl-L-lysine => Dihydrolipoylprotein. [Glycine cleavage system H]-N6-octanoyl-L-lysine + [Fe-S] cluster scaffold protein carrying a [4Fe-4S]2+ cluster + 2 S-Adenosyl-L-methionine + 2 Reduced [2Fe-2S] ferredoxin + 8 H+ <=> Dihydrolipoylprotein + [Fe-S] cluster scaffold protein + 2 Hydrogen sulfide + 4 Fe2+ + 2 L-Methionine + 2 5'-Deoxyadenosine + 2 Oxidized [2Fe-2S] ferredoxin (R12424, EC 2.8.1.8). Catalysed by lipoyl synthase: Las (129962381).
Step 3: Dihydrolipoylprotein => Enzyme N6-(dihydrolipoyl)lysine. Dihydrolipoylprotein + Lipoyl-carrier protein E2 <=> Glycine cleavage system H + Enzyme N6-(dihydrolipoyl)lysine (R12432, EC 2.3.1.204). Catalysed by lipoyltransferase 1: Lipt1 (129981256).

[Lipoic acid biosynthesis, plants and bacteria, octanoyl-ACP => dihydrolipoyl-E2/H (module M00881, partly present)]
Step 1: Octanoyl-[acp] => [Lipoyl-carrier protein E2]-N6-octanoyl-L-lysine. Octanoyl-[acp] + Lipoyl-carrier protein E2 <=> [Lipoyl-carrier protein E2]-N6-octanoyl-L-lysine + Acyl-carrier protein (R12427, EC 2.3.1.181). Catalysed by lipoyltransferase 1: Lipt1.
Step 2: [Lipoyl-carrier protein E2]-N6-octanoyl-L-lysine => Enzyme N6-(dihydrolipoyl)lysine. [Lipoyl-carrier protein E2]-N6-octanoyl-L-lysine + [Fe-S] cluster scaffold protein carrying a [4Fe-4S]2+ cluster + 2 S-Adenosyl-L-methionine + 2 Reduced [2Fe-2S] ferredoxin + 8 H+ <=> Enzyme N6-(dihydrolipoyl)lysine + [Fe-S] cluster scaffold protein + 2 Hydrogen sulfide + 4 Fe2+ + 2 L-Methionine + 2 5'-Deoxyadenosine + 2 Oxidized [2Fe-2S] ferredoxin (R12423, EC 2.8.1.8). Catalysed by lipoyl synthase: Las.
Step 3: From the substrate of step 1: Octanoyl-[acp] => [Glycine cleavage system H]-N6-octanoyl-L-lysine. Reaction R12428 (Lipt2), as in step 1 of module M00883.
Step 4: [Glycine cleavage system H]-N6-octanoyl-L-lysine => Dihydrolipoylprotein. Reaction R12424 (Las), as in step 2 of module M00883.

[Further reactions]
* Links Enzyme N6-(dihydrolipoyl)lysine + 2-Methylpropanoyl-CoA and [Dihydrolipoyllysine-residue (2-methylpropanoyl)transferase] S-(2-methylpropanoyl)dihydrolipoyllysine. 2-Methylpropanoyl-CoA + Enzyme N6-(dihydrolipoyl)lysine <=> CoA + [Dihydrolipoyllysine-residue (2-methylpropanoyl)transferase] S-(2-methylpropanoyl)dihydrolipoyllysine (R02662, EC 2.3.1.168). Catalysed by 2-oxoisovalerate dehydrogenase E2 component (dihydrolipoyl transacylase): Dbct (129984621).
* Links Enzyme N6-(dihydrolipoyl)lysine + (S)-2-Methylbutanoyl-CoA and [Dihydrolipoyllysine-residue (2-methylpropanoyl)transferase] S-(2-methylbutanoyl)dihydrolipoyllysine. (S)-2-Methylbutanoyl-CoA + Enzyme N6-(dihydrolipoyl)lysine <=> CoA + [Dihydrolipoyllysine-residue (2-methylpropanoyl)transferase] S-(2-methylbutanoyl)dihydrolipoyllysine (R03174, EC 2.3.1.168). Catalysed by 2-oxoisovalerate dehydrogenase E2 component (dihydrolipoyl transacylase): Dbct.
* Links Enzyme N6-(dihydrolipoyl)lysine + 3-Methylbutanoyl-CoA and [Dihydrolipoyllysine-residue (2-methylpropanoyl)transferase] S-(3-methylbutanoyl)dihydrolipoyllysine. 3-Methylbutanoyl-CoA + Enzyme N6-(dihydrolipoyl)lysine <=> CoA + [Dihydrolipoyllysine-residue (2-methylpropanoyl)transferase] S-(3-methylbutanoyl)dihydrolipoyllysine (R04097, EC 2.3.1.168). Catalysed by 2-oxoisovalerate dehydrogenase E2 component (dihydrolipoyl transacylase): Dbct.
* 2-Oxoglutarate + Thiamin diphosphate => 3-Carboxy-1-hydroxypropyl-ThPP. 2-Oxoglutarate + Thiamin diphosphate <=> 3-Carboxy-1-hydroxypropyl-ThPP + CO2 (R00621, EC 1.2.4.2). Catalysed by 2-oxoglutarate dehydrogenase E1 component: Nc73EF (129971225).
* 3-Carboxy-1-hydroxypropyl-ThPP + Enzyme N6-(lipoyl)lysine <=> [Dihydrolipoyllysine-residue succinyltransferase] S-succinyldihydrolipoyllysine + Thiamin diphosphate (R03316, EC 1.2.4.2). Catalysed by 2-oxoglutarate dehydrogenase E1 component: Nc73EF.
* Links Thiamin diphosphate + 3-Methyl-2-oxobutanoic acid and 2-Methyl-1-hydroxypropyl-ThPP. 3-Methyl-2-oxobutanoic acid + Thiamin diphosphate <=> 2-Methyl-1-hydroxypropyl-ThPP + CO2 (R07599, EC 1.2.4.4). Catalysed by 2-oxoisovalerate dehydrogenase E1 component subunit alpha: BckdhA (129976620); 2-oxoisovalerate dehydrogenase E1 component subunit beta: BckdhB (129984744).
* Links 2-Methyl-1-hydroxypropyl-ThPP + Enzyme N6-(lipoyl)lysine and Thiamin diphosphate + [Dihydrolipoyllysine-residue (2-methylpropanoyl)transferase] S-(2-methylpropanoyl)dihydrolipoyllysine. 2-Methyl-1-hydroxypropyl-ThPP + Enzyme N6-(lipoyl)lysine <=> [Dihydrolipoyllysine-residue (2-methylpropanoyl)transferase] S-(2-methylpropanoyl)dihydrolipoyllysine + Thiamin diphosphate (R07600, EC 1.2.4.4). Catalysed by 2-oxoisovalerate dehydrogenase E1 component subunit alpha: BckdhA; 2-oxoisovalerate dehydrogenase E1 component subunit beta: BckdhB.
* Links Thiamin diphosphate + 4-Methyl-2-oxopentanoate and 3-Methyl-1-hydroxybutyl-ThPP. 4-Methyl-2-oxopentanoate + Thiamin diphosphate <=> 3-Methyl-1-hydroxybutyl-ThPP + CO2 (R07601, EC 1.2.4.4). Catalysed by 2-oxoisovalerate dehydrogenase E1 component subunit alpha: BckdhA; 2-oxoisovalerate dehydrogenase E1 component subunit beta: BckdhB.
* Links 3-Methyl-1-hydroxybutyl-ThPP + Enzyme N6-(lipoyl)lysine and Thiamin diphosphate + [Dihydrolipoyllysine-residue (2-methylpropanoyl)transferase] S-(3-methylbutanoyl)dihydrolipoyllysine. 3-Methyl-1-hydroxybutyl-ThPP + Enzyme N6-(lipoyl)lysine <=> [Dihydrolipoyllysine-residue (2-methylpropanoyl)transferase] S-(3-methylbutanoyl)dihydrolipoyllysine + Thiamin diphosphate (R07602, EC 1.2.4.4). Catalysed by 2-oxoisovalerate dehydrogenase E1 component subunit alpha: BckdhA; 2-oxoisovalerate dehydrogenase E1 component subunit beta: BckdhB.
* Links Thiamin diphosphate + (S)-3-Methyl-2-oxopentanoic acid and 2-Methyl-1-hydroxybutyl-ThPP. (S)-3-Methyl-2-oxopentanoic acid + Thiamin diphosphate <=> 2-Methyl-1-hydroxybutyl-ThPP + CO2 (R07603, EC 1.2.4.4). Catalysed by 2-oxoisovalerate dehydrogenase E1 component subunit alpha: BckdhA; 2-oxoisovalerate dehydrogenase E1 component subunit beta: BckdhB.
* Links 2-Methyl-1-hydroxybutyl-ThPP + Enzyme N6-(lipoyl)lysine and Thiamin diphosphate + [Dihydrolipoyllysine-residue (2-methylpropanoyl)transferase] S-(2-methylbutanoyl)dihydrolipoyllysine. 2-Methyl-1-hydroxybutyl-ThPP + Enzyme N6-(lipoyl)lysine <=> [Dihydrolipoyllysine-residue (2-methylpropanoyl)transferase] S-(2-methylbutanoyl)dihydrolipoyllysine + Thiamin diphosphate (R07604, EC 1.2.4.4). Catalysed by 2-oxoisovalerate dehydrogenase E1 component subunit alpha: BckdhA; 2-oxoisovalerate dehydrogenase E1 component subunit beta: BckdhB.
* Thiamin diphosphate + 2-Oxoadipate => 4-Carboxy-1-hydroxybutyryl-ThPP. 2-Oxoadipate + Thiamin diphosphate <=> 4-Carboxy-1-hydroxybutyryl-ThPP + CO2 (R13166, EC 1.2.4.-). Catalysed by 2-oxoadipate dehydrogenase E1 component: 129971221.
* 4-Carboxy-1-hydroxybutyryl-ThPP + Enzyme N6-(lipoyl)lysine <=> [Dihydrolipoyllysine-residue succinyltransferase] S-glutaryldihydrolipoyllysine + Thiamin diphosphate (R13167, EC 1.2.4.-). Catalysed by 2-oxoadipate dehydrogenase E1 component: 129971221.
* [Dihydrolipoyllysine-residue succinyltransferase] S-glutaryldihydrolipoyllysine => Enzyme N6-(dihydrolipoyl)lysine + Glutaryl-CoA. Glutaryl-CoA + Enzyme N6-(dihydrolipoyl)lysine <=> CoA + [Dihydrolipoyllysine-residue succinyltransferase] S-glutaryldihydrolipoyllysine (R02571, EC 2.3.1.61). Catalysed by 2-oxoglutarate dehydrogenase E2 component (dihydrolipoamide succinyltransferase): 129966643.
* [Dihydrolipoyllysine-residue succinyltransferase] S-succinyldihydrolipoyllysine => Succinyl-CoA + Enzyme N6-(dihydrolipoyl)lysine. Succinyl-CoA + Enzyme N6-(dihydrolipoyl)lysine <=> CoA + [Dihydrolipoyllysine-residue succinyltransferase] S-succinyldihydrolipoyllysine (R02570, EC 2.3.1.61). Catalysed by 2-oxoglutarate dehydrogenase E2 component (dihydrolipoamide succinyltransferase): 129966643.
* Lipoyl-AMP => Enzyme N6-(lipoyl)lysine. Lipoyl-AMP + Lipoyl-carrier protein E2 <=> Enzyme N6-(lipoyl)lysine + AMP (R12450). Catalysed by lipoyltransferase 1: Lipt1.

[Modules complete in this genome]
* Glycine cleavage system (M00621)
* Pyruvate oxidation, pyruvate => acetyl-CoA (M00307)
* Lipoic acid biosynthesis, eukaryotes, octanoyl-ACP => dihydrolipoyl-H (M00882)
* Lipoic acid biosynthesis, animals and bacteria, octanoyl-ACP => dihydrolipoyl-H => dihydrolipoyl-E2 (M00883)
